Organism: Saccharum spontaneum
Source: MapMan bin assignment (PLAZA 5.0)

Acyl carrier protein (17):
Sspon.01G0033500-1A Sspon.01G0033500-1P Sspon.01G0033500-2D Sspon.02G0009020-1A Sspon.02G0009020-2B Sspon.02G0009020-3C Sspon.02G0009020-4D Sspon.02G0028040-1A Sspon.02G0028040-2B Sspon.02G0028040-3D Sspon.06G0003960-1A Sspon.06G0003960-2B Sspon.06G0003960-3C Sspon.06G0003960-4D Sspon.06G0014590-1A Sspon.06G0014590-2B Sspon.06G0025190-2C

Ketoacyl-ACP (ptKAS) activities (11):
Sspon.02G0033980-1P, Sspon.02G0033220-1B, Sspon.02G0033980-2C, Sspon.05G0036970-1D, Sspon.08G0022510-1T, Sspon.01G0011870-3D, Sspon.08G0022510-1B, Sspon.01G0011870-1A, Sspon.08G0022510-2C, Sspon.02G0033980-1B, Sspon.05G0036970-1P

Hydroxyacyl-ACP dehydratase (6):
Sspon.06G0008900-1A Sspon.06G0008900-1P Sspon.06G0008900-2B Sspon.06G0008940-3C Sspon.07G0023450-1B Sspon.07G0023450-2C

Ketoacyl-ACP reductase (7):
Sspon.04G0011920-1A, Sspon.04G0011920-2B, Sspon.05G0013240-1A, Sspon.05G0013240-2B, Sspon.05G0013240-3C, Sspon.07G0033860-1C, Sspon.07G0033860-2D

Enoyl-ACP reductase (3):
Sspon.02G0017630-1A, Sspon.07G0027200-1B, Sspon.07G0027200-2C

Elongation of exogenous chains (3):
Sspon.01G0032660-3D, Sspon.01G0032620-2B, Sspon.01G0032660-1P

Termination of chains (14):
Sspon.02G0010860-1A, Sspon.02G0020440-3D, Sspon.08G0015470-1A, Sspon.08G0006620-1P, Sspon.08G0006620-4D, Sspon.02G0020440-1A, Sspon.08G0006620-2B, Sspon.04G0027740-1B, Sspon.02G0020440-2B, Sspon.02G0010860-4D, Sspon.08G0006620-3C, Sspon.08G0006620-1A, Sspon.02G0010860-2B, Sspon.02G0010860-3C

MapMan bin: Lipid metabolism > fatty acid biosynthesis > plastidial fatty acid synthase (ptFAS) system
Identifier: 5.1.4
Parent bin: Lipid metabolism > fatty acid biosynthesis
Child terms with annotated genes: Lipid metabolism > fatty acid biosynthesis > plastidial fatty acid synthase (ptFAS) system > acyl carrier protein (ptACP) (17); Lipid metabolism > fatty acid biosynthesis > plastidial fatty acid synthase (ptFAS) system > ketoacyl-ACP synthase (ptKAS) activities (11); Lipid metabolism > fatty acid biosynthesis > plastidial fatty acid synthase (ptFAS) system > hydroxyacyl-ACP dehydratase (ptHD) (6); Lipid metabolism > fatty acid biosynthesis > plastidial fatty acid synthase (ptFAS) system > ketoacyl-ACP reductase (KAR) (7); Lipid metabolism > fatty acid biosynthesis > plastidial fatty acid synthase (ptFAS) system > enoyl-ACP reductase (ER) (3); Lipid metabolism > fatty acid biosynthesis > plastidial fatty acid synthase (ptFAS) system > elongation of exogenous fatty acid chains (3); Lipid metabolism > fatty acid biosynthesis > plastidial fatty acid synthase (ptFAS) system > termination of fatty acid chains (14)
